Organism: Wigglesworthia glossinidia endosymbiont of Glossina morsitans morsitans (Yale colony). Proteins placed by automatic annotation (unreviewed entries).

Sub-pathway: phosphatidylglycerol from CDP-diacylglycerol
Step 2 of 2: phosphatidylglycerophosphatase (EC 3.1.3.27). Genes: pgpA (WIGMOR_0292, H6Q5T4)
  a 1,2-diacyl-sn-glycero-3-phospho-(1'-sn-glycero-3'-phosphate) + H2O = a 1,2-diacyl-sn-glycero-3-phospho-(1'-sn-glycerol) + phosphate [RHEA:33751]

Pathway: phosphatidylglycerol biosynthesis (phospholipid metabolism) in Wigglesworthia glossinidia endosymbiont of Glossina morsitans morsitans (Yale colony).
